# Protein modification > phosphorylation > TKL protein kinase superfamily > URK kinase families > protein kinase (URK-2)

Organism: Hordeum vulgare
Source: MapMan bin assignment (PLAZA 5.0)

Genes assigned to this bin (1):
- Horvu_MOREX_2H01G486500

Identifier: 18.4.1.29.2
Parent bin: Protein modification > phosphorylation > TKL protein kinase superfamily > URK kinase families
